Organism: Durio zibethinus
Source: MapMan bin assignment (PLAZA 5.0)

Genes assigned to this bin (7):
Duzib093G1862, Duzib106G1196, Duzib114G0612, Duzib128G0690, Duzib150G0607, Duzib168G0467, Duzib170G0279

MapMan bin: DNA damage response > nucleotide excision repair (NER) > transcription-coupled nucleotide excision repair (TC-NER) > deubiquitinase (UBP12-13)
Identifier: 14.6.2.3
Parent bin: DNA damage response > nucleotide excision repair (NER) > transcription-coupled nucleotide excision repair (TC-NER)
